Organism: Brachypodium distachyon
Source: BrachypodiumCyc table of 20230103 (computationally predicted pathway/genome database)

Reactions in order:
1. (6R)-L-erythro-5,6,7,8-tetrahydrobiopterin + L-tryptophan + dioxygen => 5-hydroxy-L-tryptophan + 4a-hydroxy-L-erythro-5,6,7,8-tetrahydrobiopterin (EC 1.14.16.4)
   no enzyme is linked to this step in the database
2. 5-hydroxy-L-tryptophan + H+ => serotonin + CO2 (EC 4.1.1.28)
   enzyme: 5-hydroxy-L-tryptophan decarboxylase, encoded by Bradi2g02370, Bradi3g14730, Bradi3g14740, Bradi3g14750, Bradi3g14760, Bradi3g14780
3. acetyl-CoA + serotonin => H+ + coenzyme A + N-acetyl-serotonin (EC 2.3.1.87)
   enzyme: aralkylamine N-acetyltransferase, encoded by Bradi4g44290, Bradi3g12980, Bradi2g22150
4. S-adenosyl-L-methionine + N-acetyl-serotonin => H+ + S-adenosyl-L-homocysteine + melatonin (EC 2.1.1.4)
   enzyme: hydroxyindole O-methyltransferase, encoded by Bradi1g47017, Bradi1g47030, Bradi2g19830, Bradi2g19842, Bradi2g19850, Bradi2g39511, Bradi3g20597, Bradi4g28057

Genes (17): Bradi2g02370, Bradi3g14730, Bradi3g14740, Bradi3g14750, Bradi3g14760, Bradi3g14780, Bradi4g44290, Bradi3g12980, Bradi2g22150, Bradi1g47017, Bradi1g47030, Bradi2g19830, Bradi2g19842, Bradi2g19850, Bradi2g39511, Bradi3g20597, Bradi4g28057

This is the pathway serotonin and melatonin biosynthesis

Identifier: PWY-6030
Pathway class: Hormone, Neurotransmitter, and Signaling Molecule Biosynthesis
Evidence in the reference record: computational

Summary (from the reference record of this pathway):
Background Serotonin and melatonin are both derived from the amino acid L-tryptophan. Serotonin is a monoamine neurotransmitter found in the CNS and gut. In the CNS, it is causally involved in the regulation of mood, sleep, appetite, memory and learning [PMID 16615082]. Modulation of serotonin at synapses is the modus operandi of several classes of antidepressants. Serotonin in the periphery is expressed in the enterochromaffin cells of the gastrointestinal tract and regulates gut motility. Released from the enterochromaffin cells, it is taken up by platelets and plays a role in primary homeostasis and cell mediated immune responses [PMID 19630576]. Circulating serotonin derived from peripheral tissues is primarily metabolized in the liver to 5-hydroxyindole acetate, which is excreted in the urine, see serotonin degradation. Melatonin is a hormone regulating a number of different physiological functions including sleep induction, circadian rhythm, oxidative stress and immune response [PMID 9674691]. It is synthesized nocturnally in the pineal gland [PMID 20478436]. About this Pathway The biosynthesis of serotonin and melatonin utilize some common reactions starting from L-tryptophan. Tryptophan hydroxylase catalyzes the rate-limiting step of serotonin biosynthesis, the oxidation of L-tryptophan to 5-hydroxy-L-tryptophan [PMID 12379098]. The reaction, which occurs in the presence of molecular oxygen, requires tetrahydrobiopterin as a cofactor. Aromatic L-amino-acid decarboxylase is a pyridoxal 5-phosphate (PLP)-dependent enzyme that catalyzes the decarboxylation of 5-hydroxy-L-tryptophan to the indoleamine serotonin [PMID 1540578]. Serotonin N-acetyltransferase catalyzes the N-acetylation of serotonin to N-acetylserotonin, the rate-limiting step in melatonin synthesis. It is this enzyme which controls the circadian rhythm of melatonin production by the pineal gland. In all vertebrates, enzyme activity is highest at night time and activity decreases very rapidly upon exposure to light [PMID 9238858]. Rhythms in the mammalian pineal gland are set by afferent information derived from the endogenous clock in the hypothalamic suprachiasmatic nucleus (SCN). Acetylserotonin O-methyltransferase is the last enzyme of the melatonin biosynthesis pathway, catalyzing the transfer of a methyl group from S-adenosyl-L-methionine onto N-acetyl-serotonin, to produce melatonin. Melatonin levels are under strong genetic influence and have heterogeneous expression among individuals [PMID 21517957]. Abnormal melatonin synthesis has been reported as a risk factor for a variety of medical conditions, such as diabetes and psychiatric disorders [PMID 18516223].
